AGORA2 Enterococcus hirae ATCC 9790: Glutamate metabolism
Organism: Enterococcus hirae ATCC 9790
4 reactions and 4 genes.

1. glutamate racemase (GLUR), EC 5.1.1.3
   D-Glutamate ⇌ L-glutamate  (cytosol)
   Genes: 768486.3.2364.peg
   MetaNetX MNXR31606

2. Glutamine Synthetase (GLNS), EC 6.3.1.2
   ATP + L-glutamate + Ammonium → ADP + L-glutamine + H+ + phosphate  (cytosol)
   Genes: 768486.3.1498_18.peg
   Rhea 16172; KEGG R00253; MetaNetX MNXR100024

3. glutaminase (GLUN), EC 1.4.1.13, 1.4.7.1, 3.5.1.2, 3.5.1.38, 4.3.3.6, 6.3.4.2, 6.3.5.2, 6.3.5.4, 6.3.5.5
   L-glutamine + H2O → L-glutamate + Ammonium  (cytosol)
   Genes: 768486.3.260.peg
   Rhea 15892; KEGG R00256; MetaNetX MNXR100030

4. glutamate dehydrogenase (NADP) (GLUDy), EC 1.4.1.4
   L-glutamate + H2O + NADP+ ⇌ 2-Oxoglutarate + H+ + NADPH + Ammonium  (cytosol)
   Genes: 768486.3.1848_8.peg
   MetaNetX MNXR82980

Genes: 768486.3.1498_18.peg, 768486.3.1848_8.peg, 768486.3.260.peg, 768486.3.2364.peg